Organism: Oceanispirochaeta crateris. Proteins placed by automatic annotation (unreviewed entries).

Sub-pathway: D-glyceraldehyde 3-phosphate and glycerone phosphate from D-glucose
Step 1 of 4: hexokinase (EC 2.7.1.1). Genes: EXM22_11895 (A0A5C1QPX2)
  D-fructose + ATP = D-fructose 6-phosphate + ADP + H(+) [RHEA:16125]
Step 2 of 4: glucose-6-phosphate isomerase (EC 5.3.1.9). Genes: pgi (EXM22_05190, A0A5C1QQS9)
  alpha-D-glucose 6-phosphate = beta-D-fructose 6-phosphate [RHEA:11816]
Step 3 of 4: diphosphate--fructose-6-phosphate 1-phosphotransferase (EC 2.7.1.90). Genes: pfp (EXM22_07535, A0A5C1QKW6), pfp (EXM22_06415, A0A5C1QTI8)
  beta-D-fructose 6-phosphate + diphosphate = beta-D-fructose 1,6-bisphosphate + phosphate + H(+) [RHEA:13613]
Step 3 of 4: 6-phosphofructokinase (EC 2.7.1.11). Genes: pfkA (EXM22_03165, A0A5C1QKB3)
  beta-D-fructose 6-phosphate + ATP = beta-D-fructose 1,6-bisphosphate + ADP + H(+) [RHEA:16109]
Step 3 of 4: 6-phosphofructokinase (EC 2.7.1.11); diphosphate--fructose-6-phosphate 1-phosphotransferase (EC 2.7.1.90). Genes: pfkA (EXM22_04695, A0A5C1QJH1), pfkA (EXM22_05185, A0A5C1QMN0)
  beta-D-fructose 6-phosphate + ATP = beta-D-fructose 1,6-bisphosphate + ADP + H(+) [RHEA:16109]
  beta-D-fructose 6-phosphate + diphosphate = beta-D-fructose 1,6-bisphosphate + phosphate + H(+) [RHEA:13613]

Sub-pathway: D-glyceraldehyde 3-phosphate from glycerone phosphate
Step 1 of 1: triose-phosphate isomerase (EC 5.3.1.1). Genes: tpiA (EXM22_06740, A0A5C1QL71)
  D-glyceraldehyde 3-phosphate = dihydroxyacetone phosphate [RHEA:18585]

Sub-pathway: pyruvate from D-glyceraldehyde 3-phosphate
Step 2 of 5: phosphoglycerate kinase (EC 2.7.2.3). Genes: pgk (EXM22_06745, A0A5C1QJF0)
  (2R)-3-phosphoglycerate + ATP = (2R)-3-phospho-glyceroyl phosphate + ADP [RHEA:14801]
Step 3 of 5: phosphoglycerate mutase (2,3-diphosphoglycerate-dependent) (EC 5.4.2.11); phosphoglycerate mutase (2,3-diphosphoglycerate-independent) (EC 5.4.2.12). Genes: EXM22_04415 (A0A5C1QL52)
  (2R)-2-phosphoglycerate = (2R)-3-phosphoglycerate [RHEA:15901]
Step 4 of 5: phosphopyruvate hydratase (EC 4.2.1.11). Genes: eno (EXM22_10795, A0A5C1QM96)
  (2R)-2-phosphoglycerate = phosphoenolpyruvate + H2O [RHEA:10164]
Step 5 of 5: pyruvate kinase (EC 2.7.1.40). Genes: pyk (EXM22_04835, A0A5C1QLD9), pyk (EXM22_14550, A0A5C1QN84)
  pyruvate + ATP = phosphoenolpyruvate + ADP + H(+) [RHEA:18157]

Not placed at a step:
Other members. Genes: EXM22_09870 (A0A5C1QM41)

Pathway: glycolysis (carbohydrate degradation) in Oceanispirochaeta crateris.
